Organism: Vibrio alginolyticus NBRC 15630 = ATCC 17749. Proteins placed by automatic annotation (unreviewed entries).

Sub-pathway: (S)-malate from isocitrate
Step 2 of 2: malate synthase (EC 2.3.3.9). Genes: N646_2740 (A0A2I3CFL0)
  glyoxylate + acetyl-CoA + H2O = (S)-malate + CoA + H(+) [RHEA:18181]

Pathway: glyoxylate cycle (carbohydrate metabolism) in Vibrio alginolyticus NBRC 15630 = ATCC 17749.
